# Protein biosynthesis > organelle machinery > translation elongation > elongation factor (EF-Ts)

Organism: Trifolium pratense
Source: MapMan bin assignment (PLAZA 5.0)

Genes assigned to this bin (4):
TPR.G27430 TPR.G34916 TPR.G25667 TPR.G20318

Identifier: 17.7.4.2
Parent bin: Protein biosynthesis > organelle machinery > translation elongation
